Organism: Ceratophyllum demersum
Source: MapMan bin assignment (PLAZA 5.0)

Genes assigned to this bin (3):
- CDE02G1117
- CDE05G0245
- CDE08G1278

MapMan bin: RNA processing > organelle machinery > ribonuclease activities > endoribonuclease (CSP41)
Identifier: 16.11.1.5
Parent bin: RNA processing > organelle machinery > ribonuclease activities
